AGORA2 Prevotella multiformis DSM 16608: genome-scale metabolic model of Prevotella multiformis DSM 16608 (version 2.01)
AGORA2 reconstructs the metabolism of human-associated microbes: drafts from KBase/ModelSEED refined with the DEMETER pipeline (Heinken et al. 2023, PMID 36658342).

The model has 967 reactions, 946 metabolites and 427 genes. Metabolites by compartment: cytoplasm 764, extracellular 91, periplasm 91.
Reactions are grouped by the subsystem they have in other AGORA2 strains.

Subsystems (reactions, genes):
- Transport, periplasmatic: 181, 0
- Exchange/demand reaction: 99, 104
- Glycerophospholipid metabolism: 93, 13
- Fatty acid synthesis: 92, 8
- Nucleotide interconversion: 51, 29
- Lipopolysaccharide biosynthesis: 30, 10
- Cell wall biosynthesis: 28, 14
- Folate metabolism: 23, 16
- Glycolysis/gluconeogenesis: 22, 17
- Ubiquinone and other terpenoid-quinone biosynthesis: 19, 5
- Peptide metabolism: 18, 4
- NAD metabolism: 17, 12
- Citric acid cycle: 16, 13
- Glycine, serine, alanine, and threonine metabolism: 13, 15
- Methionine and cysteine metabolism: 12, 10
- Vitamin B2 metabolism: 12, 11
- Pyrimidine synthesis: 12, 17
- Terpenoid backbone biosynthesis: 12, 9
- Aminosugar metabolism: 11, 12
- Purine synthesis: 11, 10
- Starch and sucrose metabolism: 11, 6
- Phenylalanine metabolism: 11, 10
- Pentose phosphate pathway: 11, 8
- Pyruvate metabolism: 9, 7
- CoA synthesis: 9, 6
- Respiration: 9, 2
- Pyrimidine catabolism: 9, 7
- Purine catabolism: 8, 8
- Fructose and mannose metabolism: 8, 9
- Arginine and proline metabolism: 7, 8
- Drug metabolism: 7, 3
- Vitamin B6 metabolism: 7, 6
- Vitamin B12 metabolism: 6, 0
- Alanine and aspartate metabolism: 6, 8
- Valine, leucine, and isoleucine metabolism: 6, 2
- Galactose metabolism: 5, 5
- Glutamate metabolism: 5, 8
- Histidine metabolism: 5, 5
- Thiamine metabolism: 5, 4
- Nucleotide salvage pathway: 4, 3
- Cholesterol metabolism: 4, 3
- Propanoate metabolism: 3, 5
- Fatty acid oxidation: 3, 4
- Tryptophan metabolism: 3, 2
- Plant polysaccharide degradation: 3, 1
- Tyrosine metabolism: 3, 6
- Glutathione metabolism: 2, 4
- Butanoate metabolism: 2, 2
- Lysine metabolism: 2, 1
- Nucleotide sugar metabolism: 2, 3
- Unassigned: 2, 2
- Oxidative phosphorylation: 2, 0
- Others: 2, 2
- Aminobenzoate degradation: 1, 1
- Pentose and glucuronate interconversions: 1, 1
- Biotin metabolism: 1, 1
- Beta-alanine metabolism: 1, 1
- Heme synthesis: 1, 1
- Urea cycle: 1, 0
- tRNA Charging: 1, 1
- Tetrahydrobiopterin metabolism: 1, 1
- Miscellaneous: 1, 0
- Inositol phosphate metabolism: 1, 1
- Glyoxylate and dicarboxylate metabolism: 1, 3
- ROS detoxification: 1, 2
- Sulfur metabolism: 1, 1
- Reactions with no subsystem: 1, 0